Organism: Gossypium barbadense. Proteins placed by automatic annotation (unreviewed entries).

Other members. Genes: ES319_A13G022700v1 (A0A2P5WEX1), ES319_D13G023600v1 (A0A5J5NH93)

Pathway: flavonoid biosynthesis (secondary metabolite biosynthesis) in Gossypium barbadense.
